CoA synthesis in Filifactor alocis ATCC 35896
Subsystem of AGORA2 Filifactor alocis ATCC 35896, a genome-scale metabolic model of Filifactor alocis ATCC 35896, version 2.01. It holds 9 reactions and 8 genes.

1. 2 dehydropantoate formaldehyde lyase 3 methyl 2 oxobutanoate forming
   2-Dehydropantoate <-> 3-methyl-2-oxobutanoate + formaldehyde  (cytosol)
   Genes: g.26890.CDS.161
   MetaNetX MNXR7147

2. acyl-carrier protein synthase, EC 2.7.8.7
   apoprotein + CoA -> acyl carrier protein + H+ + adenosine 3,5-bismonophosphate(4-)  (cytosol)
   Genes: g.26890.CDS.589 or g.26890.CDS.1561
   MetaNetX MNXR81542

3. Pantothenate Kinase, EC 2.7.1.33
   ATP + (R)-Pantothenate -> D-4-Phosphopantothenate + ADP + H+  (cytosol)
   Genes: 546269.5.517_9.peg
   Rhea 16376; KEGG R03018; MetaNetX MNXR103050

4. Phosphopantothenate-Cysteine Ligase, EC 6.3.2.-, 6.3.2.5
   D-4-Phosphopantothenate + ATP + L-cysteine -> N-((R)-4-Phosphopantothenoyl)-L-cysteine + AMP + H+ + Diphosphate  (cytosol)
   Genes: 546269.3.peg.362
   Rhea 25159; KEGG R04230; MetaNetX MNXR103120

5. Phosphopantothenoylcysteine Decarboxylase, EC 4.1.1.36
   N-((R)-4-Phosphopantothenoyl)-L-cysteine + H+ -> CO2 + Pantetheine 4-phosphate  (cytosol)
   Genes: 546269.5.600.peg
   Rhea 16796; KEGG R03269; MetaNetX MNXR103098

6. Phosphopantetheine Adenylyltransferase (Ec 2.7.7.3)
   ATP + H+ + Pantetheine 4-phosphate -> Dephospho-CoA + Diphosphate  (cytosol)
   Genes: 546269.5.1359_15.peg
   MetaNetX MNXR4514

7. Dephospho Coenzyme A Kinase, EC 2.7.1.24
   ATP + Dephospho-CoA -> ADP + CoA + H+  (cytosol)
   Genes: 546269.5.1081_12.peg
   Rhea 18248; KEGG R00130; MetaNetX MNXR97762

8. ATP:Pantothenate 4-Phosphotransferase, EC 2.7.1.33
   ATP + pantetheine <-> ADP + H+ + Pantetheine 4-phosphate  (cytosol)
   Genes: 546269.5.517_9.peg
   MetaNetX MNXR5843

9. (R)-4-Phosphopantothenate:L-Cysteine Ligase Ec:6.3.2.5
   D-4-Phosphopantothenate + CTP + L-cysteine -> N-((R)-4-Phosphopantothenoyl)-L-cysteine + CMP + H+ + Diphosphate  (cytosol)
   Genes: 546269.5.600.peg
   MetaNetX MNXR4400